Xylene degradation - Paenibacillus tianjinensis
KEGG pathway ptj00622
Organism: Paenibacillus tianjinensis (Prokaryotes > Bacteria > Bacilli > Paenibacillus)
Derived from the reference map by orthology, which does not show that the pathway is active here.
Class: Metabolism > Xenobiotics biodegradation and metabolism

## Reactions
* 4-Hydroxy-2-oxopentanoate => Pyruvate + Acetaldehyde. Acetaldehyde + Pyruvate <=> 4-Hydroxy-2-oxopentanoate (R00750, EC 4.1.3.39). Catalysed by 4-hydroxy 2-oxovalerate aldolase: JRJ22_05775.
* 4-Methylcatechol => 2-Hydroxy-5-methyl-cis,cis-muconic semialdehyde. 4-Methylcatechol + Oxygen <=> 2-Hydroxy-5-methyl-cis,cis-muconic semialdehyde (R05295, EC 1.13.11.2). Catalysed by catechol 2,3-dioxygenase: JRJ22_10550.
* 2,3-Dihydroxytoluene => 2-Hydroxy-6-keto-2,4-heptadienoate. 2,3-Dihydroxytoluene + Oxygen <=> 2-Hydroxy-6-keto-2,4-heptadienoate (R04089, EC 1.13.11.2). Catalysed by catechol 2,3-dioxygenase: JRJ22_10550.
